Organism: Helianthus annuus
Source: MapMan bin assignment (PLAZA 5.0)

Genes assigned to this bin (23):
HanXRQChr04g0121371, HanXRQChr03g0074811, HanXRQChr05g0133161, HanXRQChr08g0230171, HanXRQChr08g0227231, HanXRQChr11g0330461, HanXRQChr13g0389781, HanXRQChr09g0269211, HanXRQChr09g0243011, HanXRQChr14g0432771, HanXRQChr09g0248301, HanXRQChr06g0170261, HanXRQChr01g0023391, HanXRQChr11g0343001, HanXRQChr05g0143371, HanXRQChr05g0151241, HanXRQChr03g0071491, HanXRQChr08g0229941, HanXRQChr06g0175501, HanXRQChr06g0183531, HanXRQChr15g0484561, HanXRQChr06g0167011, HanXRQChr15g0495321

MapMan bin: Protein modification > phosphorylation > CMGC protein kinase superfamily > protein kinase (MAPK)
Identifier: 18.4.3.6
Parent bin: Protein modification > phosphorylation > CMGC protein kinase superfamily
